MapMan bin: Enzyme classification > EC_2 transferases > EC_2.3 acyltransferase
Species: Erigeron canadensis
Database: MapMan bin assignment (PLAZA 5.0)
Identifier: 50.2.3
Parent bin: Enzyme classification > EC_2 transferases

Genes assigned to this bin (98):
- ECA233G2758
- ECA238G3522
- ECA248G3927
- ECA236G0699
- ECA233G2286
- ECA233G5690
- ECA246G2182
- ECA248G3341
- ECA238G1271
- ECA234G4368
- ECA234G0893
- ECA240G2755
- ECA238G1555
- ECA238G4432
- ECA247G3543
- ECA238G4056
- ECA236G2654
- ECA238G0076
- ECA232G0046
- ECA236G2963
- ECA234G0272
- ECA234G3253
- ECA238G1214
- ECA234G3021
- ECA247G1333
- ECA236G4304
- ECA246G4920
- ECA234G0988
- ECA238G4841
- ECA238G0165
- ECA240G4439
- ECA236G1904
- ECA246G4703
- ECA240G0563
- ECA233G6040
- ECA247G0249
- ECA248G1260
- ECA247G0506
- ECA236G3175
- ECA246G3020
- ECA248G1160
- ECA246G1782
- ECA246G0888
- ECA232G2767
- ECA233G0886
- ECA247G2874
- ECA238G4098
- ECA248G3083
- ECA238G2299
- ECA248G0840
- ECA246G2955
- ECA246G1253
- ECA234G0516
- ECA246G4561
- ECA247G0349
- ECA232G0183
- ECA236G3522
- ECA246G3546
- ECA240G4348
- ECA246G4616
- ECA233G0498
- ECA232G3711
- ECA246G0872
- ECA240G1916
- ECA236G3343
- ECA246G1763
- ECA233G5821
- ECA236G4423
- ECA248G3073
- ECA233G4455
- ECA238G2408
- ECA236G1277
- ECA238G0895
- ECA232G1834
- ECA248G1332
- ECA248G1080
- ECA232G3236
- ECA238G2813
- ECA234G2053
- ECA238G2886
- ECA236G1674
- ECA240G4100
- ECA240G4555
- ECA238G4611
- ECA240G3580
- ECA238G2363
- ECA234G0950
- ECA234G0330
- ECA248G0964
- ECA240G4249
- ECA238G1769
- ECA232G1791
- ECA234G1440
- ECA232G4310
- ECA233G6258
- ECA247G4090
- ECA240G2169
- ECA233G1630
